Organism: Shewanella aestuarii. Proteins placed by automatic annotation (unreviewed entries).

Sub-pathway: N-formimidoyl-L-glutamate from L-histidine
Step 1 of 3: histidine ammonia-lyase (EC 4.3.1.3). Genes: hutH (HBH39_17105, A0A6G9QN37)
  L-histidine = trans-urocanate + NH4(+) [RHEA:21232]
Step 2 of 3: urocanate hydratase (EC 4.2.1.49). Genes: hutU (HBH39_17110, A0A6G9QPK0)
  4-imidazolone-5-propanoate = trans-urocanate + H2O [RHEA:13101]
Step 3 of 3: imidazolonepropionase (EC 3.5.2.7). Genes: hutI (HBH39_17120, A0A6G9QQ87)
  4-imidazolone-5-propanoate + H2O = N-formimidoyl-L-glutamate [RHEA:23660]

Pathway: L-histidine degradation into L-glutamate (amino-acid degradation) in Shewanella aestuarii.
